One subsystem of Gut microbiome atlas model msp_1469, a genome-scale metabolic model of unclassified Oscillibacter (metagenomic species pangenome msp_1469): 5 reactions.
The model file names no subsystems; reactions are grouped by the subsystem or pathway that their identifiers have in BiGG, VMH, KEGG or MetaCyc, so a group may be only a fragment of its pathway.

- ATP + NH3 + Undecaprenyl-diphospho-N-acetylmuramoyl-(N-acetylglucosamine)-L-alanyl-gamma-D-glutamyl-L-lysyl-D-alanyl-D-alanine → ADP + Phosphate + H+ + Undecaprenyl-diphospho-N-acetylmuramoyl-(N-acetylglucosamine)-L-alanyl-D-isoglutaminyl-L-lysyl-D-alanyl-D-alanine in the cytosol. Undecaprenyl-diphospho-N-acetylmuramoyl-(N-acetylglucosamine)- (EC 6.3.1.2), no gene assigned.
- H2O + Bactoprenyl diphosphate → Phosphate + H+ + Undecaprenylphosphate in the cytosol. Undecaprenyl-diphosphate phosphohydrolase (EC 3.6.1.27), no gene assigned.
- Undecaprenylphosphate + UDPMurAc(oyl-L-Ala-D-gamma-Glu-L-Lys-D-Ala-D-Ala) ⇌ UMP + MurAc(oyl-L-Ala-D-gamma-Glu-L-Lys-D-Ala-D-Ala)-diphospho- undecaprenol in the cytosol. UDPMurAc(oyl-L-Ala-D-gamma-Glu-L-Lys-D-Ala-D-Ala):undecaprenyl- (EC 2.7.8.13), no gene assigned.
- Undecaprenylphosphate + UDP-N-acetylmuramoyl-L-alanyl-D-glutamyl-6-carboxy-L-lysyl-D-alanyl- D-alanine ⇌ UMP + Undecaprenyl-diphospho-N-acetylmuramoyl-L-alanyl-D-glutamyl-meso-2-6-diaminopimeloyl-D-alanyl-D-alanine in the cytosol. UDPMurAc(oyl-L-Ala-D-gamma-Glu-L-Lys-D-Ala-D-Ala):undecaprenyl- (EC 2.7.8.13), no gene assigned.
- UDP-N-acetylglucosamine + Undecaprenyl-diphospho-N-acetylmuramoyl-L-alanyl-D-glutamyl-meso-2-6-diaminopimeloyl-D-alanyl-D-alanine ⇌ UDP + Undecaprenyl-diphospho-N-acetylmuramoyl--N-acetylglucosamine-L-ala-D-glu-meso-2-6-diaminopimeloyl-D-ala-D-ala in the cytosol. UDP-N-acetylglucosamine-N-acetylmuramyl-(pentapeptide)pyrophosphoryl-undecaprenol N-acetylglucosamine transferase (EC 2.4.1.227), no gene assigned.

Subsystem: Peptidoglycan biosynthesis